A KEGG organism pathway
Organism: Streptococcus suivaginalis (Prokaryotes > Bacteria > Bacilli > Streptococcus)
Projected from a reference pathway through KEGG orthologs, so not all of it need apply to this organism.
Only part of this genome's gene assignments is listed here.

## Reactions
10-Formyltetrahydrofolate <=> Tetrahydrofolate. Tetrahydrofolate + Formate + ATP <=> ADP + Orthophosphate + 10-Formyltetrahydrofolate (R00943, EC 6.3.4.3). Catalysed by formate--tetrahydrofolate ligase: PXH68_04885.
L-Methionine => S-Adenosyl-L-methionine. Orthophosphate + Diphosphate + S-Adenosyl-L-methionine <=> ATP + L-Methionine + H2O (R00177, EC 2.5.1.6). Catalysed by S-adenosylmethionine synthetase: metK (PXH68_02590).
5,10-Methylenetetrahydrofolate => 5-Methyltetrahydrofolate. 5-Methyltetrahydrofolate + NAD+ <=> 5,10-Methylenetetrahydrofolate + NADH + H+ (R07168, EC 1.5.1.54). Catalysed by methylenetetrahydrofolate reductase (NADH): metF (PXH68_07515).
5,10-Methenyltetrahydrofolate => Tetrahydrofolate. 5'-Phosphoribosylglycinamide + 5,10-Methenyltetrahydrofolate + H2O <=> 5'-Phosphoribosyl-N-formylglycinamide + Tetrahydrofolate (R04326, EC 2.1.2.2). Catalysed by phosphoribosylglycinamide formyltransferase 1: purN (PXH68_00245).
10-Formyltetrahydrofolate <=> Tetrahydrofolate. 10-Formyltetrahydrofolate + 5'-Phosphoribosylglycinamide <=> Tetrahydrofolate + 5'-Phosphoribosyl-N-formylglycinamide (R04325, EC 2.1.2.2). Catalysed by phosphoribosylglycinamide formyltransferase 1: purN.
10-Formyltetrahydrofolate <=> Tetrahydrofolate. 10-Formyltetrahydrofolate + 1-(5'-Phosphoribosyl)-5-amino-4-imidazolecarboxamide <=> Tetrahydrofolate + 1-(5'-Phosphoribosyl)-5-formamido-4-imidazolecarboxamide (R04560, EC 2.1.2.3). Catalysed by phosphoribosylaminoimidazolecarboxamide formyltransferase / IMP cyclohydrolase: purH (PXH68_00255).

## Other genes on the map
lpdA (PXH68_01920): dihydrolipoyl dehydrogenase [K00382; EC 1.8.1.4]

This pathway is One carbon pool by folate - Streptococcus suivaginalis.
KEGG pathway ssuv00670
Class: Metabolism > Metabolism of cofactors and vitamins
